Lipoprotein biosynthesis (N-acyl transfer) in Methylobacterium gnaphalii

Class: Protein modification. Proteins placed by automatic annotation (unreviewed entries).

Member: apolipoprotein N-acyltransferase (EC 2.3.1.269). Genes: lnt (MGN01_38130, A0A512JPU6)
  N-terminal S-1,2-diacyl-sn-glyceryl-L-cysteinyl-[lipoprotein] + a glycerophospholipid = N-acyl-S-1,2-diacyl-sn-glyceryl-L-cysteinyl-[lipoprotein] + a 2-acyl-sn-glycero-3-phospholipid + H(+) [RHEA:48228]
